A KEGG organism pathway
Organism: Leptospira kirschneri (Prokaryotes > Bacteria > Spirochaetota > Leptospira)
Derived from the reference map by orthology, which does not show that the pathway is active here.

[Reaction sequence 1 (genes listed for only part of it)]
1) Tetrahydrofolate <=> 5,10-Methylenetetrahydrofolate. 5,10-Methylenetetrahydrofolate + Glycine + H2O <=> Tetrahydrofolate + L-Serine (R00945, EC 2.1.2.1). Catalysed by glycine hydroxymethyltransferase: FH602_14695.
2) 5,10-Methylenetetrahydrofolate <=> 5,10-Methenyltetrahydrofolate. 5,10-Methylenetetrahydrofolate + NADP+ <=> 5,10-Methenyltetrahydrofolate + NADPH (R01220, EC 1.5.1.5). Catalysed by methylenetetrahydrofolate dehydrogenase (NADP+) / methenyltetrahydrofolate cyclohydrolase: folD (FH602_16085).
3) 5,10-Methenyltetrahydrofolate <=> 10-Formyltetrahydrofolate. 5,10-Methenyltetrahydrofolate + H2O <=> 10-Formyltetrahydrofolate + H+ (R01655, EC 3.5.4.9). Catalysed by methylenetetrahydrofolate dehydrogenase (NADP+) / methenyltetrahydrofolate cyclohydrolase: folD.
4) 10-Formyltetrahydrofolate <=> Tetrahydrofolate. Reaction R00943. No gene is listed for this step.

[Reaction sequence 2 (genes listed for only part of it)]
1) L-Methionine => S-Adenosyl-L-methionine. Orthophosphate + Diphosphate + S-Adenosyl-L-methionine <=> ATP + L-Methionine + H2O (R00177, EC 2.5.1.6). Catalysed by S-adenosylmethionine synthetase: metK (FH602_11985).
2) S-Adenosyl-L-methionine => S-Adenosyl-L-homocysteine. S-Adenosyl-L-methionine + DNA cytosine <=> S-Adenosyl-L-homocysteine + 5-Methylcytosine in DNA (R04858, EC 2.1.1.37). Catalysed by DNA (cytosine-5)-methyltransferase 1: dcm (FH602_05430).
3) S-Adenosyl-L-homocysteine => L-Homocysteine. S-Adenosyl-L-homocysteine + H2O <=> Adenosine + L-Homocysteine (R00192, EC 3.13.2.1). Catalysed by adenosylhomocysteinase: ahcY (FH602_01470).
4) L-Serine + L-Homocysteine => L-Cystathionine. Reaction R01290. No gene is listed for this step.

[Further reactions]
* 5-Methyltetrahydrofolate <=> Tetrahydrofolate. 5-Methyltetrahydrofolate + L-Homocysteine <=> Tetrahydrofolate + L-Methionine (R00946, EC 2.1.1.13). Catalysed by 5-methyltetrahydrofolate--homocysteine methyltransferase: metH (FH602_01460).
* Tetrahydrofolate <=> 5,10-Methylenetetrahydrofolate. [Protein]-S8-aminomethyldihydrolipoyllysine + Tetrahydrofolate <=> Dihydrolipoylprotein + 5,10-Methylenetetrahydrofolate + Ammonia (R04125, EC 2.1.2.10). Catalysed by glycine cleavage system T protein (aminomethyltransferase): gcvT (FH602_04195).
* 5,10-Methylenetetrahydrofolate => 5-Methyltetrahydrofolate. 5-Methyltetrahydrofolate + NAD+ <=> 5,10-Methylenetetrahydrofolate + NADH + H+ (R07168, EC 1.5.1.54). Catalysed by methylenetetrahydrofolate reductase (NADH): metF (FH602_00745).
* 5,10-Methenyltetrahydrofolate => Folinic acid. Folinic acid <=> 5,10-Methenyltetrahydrofolate + H2O (R02300, EC 2.1.2.10). Catalysed by glycine cleavage system T protein (aminomethyltransferase): gcvT.
* Folinic acid => 5,10-Methenyltetrahydrofolate. ATP + Folinic acid + H+ <=> ADP + Orthophosphate + 5,10-Methenyltetrahydrofolate (R02301, EC 6.3.3.2). Catalysed by 5-formyltetrahydrofolate cyclo-ligase: FH602_14190.
* 5,10-Methenyltetrahydrofolate => Tetrahydrofolate. 5'-Phosphoribosylglycinamide + 5,10-Methenyltetrahydrofolate + H2O <=> 5'-Phosphoribosyl-N-formylglycinamide + Tetrahydrofolate (R04326, EC 2.1.2.2). Catalysed by phosphoribosylglycinamide formyltransferase 1: purN (FH602_16680).
* 10-Formyltetrahydrofolate <=> Tetrahydrofolate. 10-Formyltetrahydrofolate + 5'-Phosphoribosylglycinamide <=> Tetrahydrofolate + 5'-Phosphoribosyl-N-formylglycinamide (R04325, EC 2.1.2.2). Catalysed by phosphoribosylglycinamide formyltransferase 1: purN.
* 10-Formyltetrahydrofolate <=> Tetrahydrofolate. 10-Formyltetrahydrofolate + 1-(5'-Phosphoribosyl)-5-amino-4-imidazolecarboxamide <=> Tetrahydrofolate + 1-(5'-Phosphoribosyl)-5-formamido-4-imidazolecarboxamide (R04560, EC 2.1.2.3). Catalysed by phosphoribosylaminoimidazolecarboxamide formyltransferase / IMP cyclohydrolase: purH (FH602_16675).

[Other genes on the map]
* gcvP (FH602_04205): aminomethyl-transferring glycine dehydrogenase [K00281; EC 1.4.4.2]
* lpdA (FH602_11190): dihydrolipoyl dehydrogenase [K00382; EC 1.8.1.4]
* lpdA (FH602_14115): dihydrolipoyl dehydrogenase [K00382; EC 1.8.1.4]
* gcvH (FH602_04200): glycine cleavage system protein GcvH [K02437]

Name of this pathway: One carbon pool by folate - Leptospira kirschneri
KEGG pathway lkr00670
Class: Metabolism > Metabolism of cofactors and vitamins

[Modules complete in this genome]
* Glycine cleavage system (M00621)
